Prephenate biosynthesis in Phtheirospermum japonicum

Class: Metabolic intermediate biosynthesis. Proteins placed by automatic annotation (unreviewed entries).

Sub-pathway: prephenate from chorismate
Step 1 of 1: chorismate mutase (EC 5.4.99.5). Genes: PHJA_001182600 (A0A830BRG0), PHJA_001320700 (A0A830BUX7), PHJA_002891200 (A0A830D5V4)
  chorismate = prephenate [RHEA:13897]
